A KEGG organism pathway
Organism: Amycolatopsis nalaikhensis (Prokaryotes > Bacteria > Actinomycetota > Amycolatopsis)
The steps and any description are KEGG's general ones. This genome's genes are matched to them by orthology.
Only part of this genome's gene assignments is listed here.

## Reactions
- 3,4-Dihydroxybenzoate => 3-Carboxy-cis,cis-muconate. 3,4-Dihydroxybenzoate + Oxygen <=> 3-Carboxy-cis,cis-muconate (R01631, EC 1.13.11.3). Catalysed by protocatechuate 3,4-dioxygenase, alpha subunit: pcaG (QP939_01535), pcaG (QP939_21015); protocatechuate 3,4-dioxygenase, beta subunit: pcaH (QP939_01540), pcaH (QP939_21020).

Name of this pathway: Polycyclic aromatic hydrocarbon degradation - Amycolatopsis nalaikhensis
KEGG pathway anw00624
Class: Metabolism > Xenobiotics biodegradation and metabolism
